AMP biosynthesis via de novo pathway in Paenalicyclobacillus macrosporangiidus

Class: Purine metabolism. Proteins placed by automatic annotation (unreviewed entries).

Sub-pathway: AMP from IMP
Step 1 of 2: adenylosuccinate synthase (EC 6.3.4.4). Genes: purA (SAMN05421543_103116, A0A1I7GXC2)
  IMP + L-aspartate + GTP = N(6)-(1,2-dicarboxyethyl)-AMP + GDP + phosphate + 2 H(+) [RHEA:15753]
Step 2 of 2: adenylosuccinate lyase (EC 4.3.2.2). Genes: SAMN05421543_13013 (A0A1I7LAH3)
  (2S)-2-[5-amino-1-(5-phospho-beta-D-ribosyl)imidazole-4-carboxamido]succinate = 5-amino-1-(5-phospho-beta-D-ribosyl)imidazole-4-carboxamide + fumarate [RHEA:23920]
  N(6)-(1,2-dicarboxyethyl)-AMP = fumarate + AMP [RHEA:16853]
